Pathway: Sulfur metabolism - Angustibacter sp. McL0619
KEGG pathway angu00920
Organism: Angustibacter sp. McL0619
Projected from a reference pathway through KEGG orthologs, so not all of it need apply to this organism.
Only part of this genome's gene assignments is listed here.
Class: Metabolism > Energy metabolism

[Reactions]
- Sulfate <=> Adenylyl sulfate. ATP + Sulfate <=> Diphosphate + Adenylyl sulfate (R00529, EC 2.7.7.4). Catalysed by sulfate adenylyltransferase subunit 2: cysD (ACPPVT_04450).
